Organism: Quercus suber
Source: CorkoakCyc enzyme list, placed on PMN pathways by enzyme name (computationally predicted pathway/genome database)

Steps:
1. formaldehyde + glutathione => S-(hydroxymethyl)glutathione (EC 4.4.1.22; spontaneous)
   enzyme: S-(hydroxymethyl)glutathione synthase, encoded by LOC112005368, LOC112008093, LOC112031306
2. S-(hydroxymethyl)glutathione + NAD(P)+ => S-formylglutathione + NAD(P)H + H+ (EC 1.1.1.284)
   enzyme: formaldehyde dehydrogenase, encoded by LOC111989892
   enzyme: S-(hydroxymethyl)glutathione dehydrogenase, encoded by LOC111990884, LOC111992927, LOC111992949, LOC111989044
3. S-formylglutathione + H2O => H+ + formate + glutathione (EC 3.1.2.12)
   enzyme: S-formylglutathione hydrolase, encoded by LOC111991428, LOC112020247, LOC111992304

Genes (11): LOC112005368, LOC112008093, LOC112031306, LOC111989892, LOC111990884, LOC111992927, LOC111992949, LOC111989044, LOC111991428, LOC112020247, LOC111992304

The pathway described above is: formaldehyde oxidation II (glutathione-dependent)

Identifier: PWY-1801
Synonyms: formaldehyde oxidation II (GSH-dependent)
Pathway class: Formaldehyde Oxidation
Evidence in the reference record: experimental

Summary (from the reference record of this pathway):
This pathway is required for the detoxification of formaldehyde and occurs in both bacteria and eukaryotes. Two enzymes involved in this pathway have been characterized in Arabidopsis thaliana: S-formylglutathione hydrolase [PMID 11888210] and glutathione-dependent formaldehyde dehydrogenase [PMID 8944774, 17087482].
